L-histidine biosynthesis in Yoonia litorea

Class: Amino-acid biosynthesis. Proteins placed by automatic annotation (unreviewed entries).

Sub-pathway: L-histidine from 5-phospho-alpha-D-ribose 1-diphosphate
Step 1 of 9: ATP phosphoribosyltransferase (EC 2.4.2.17). Genes: SAMN05444714_2951 (A0A1I6N1I3)
  1-(5-phospho-beta-D-ribosyl)-ATP + diphosphate = 5-phospho-alpha-D-ribose 1-diphosphate + ATP [RHEA:18473]
Step 2 of 9: phosphoribosyl-ATP diphosphatase (EC 3.6.1.31). Genes: hisE (SAMN05444714_1731, A0A1I6MG74)
  1-(5-phospho-beta-D-ribosyl)-ATP + H2O = 1-(5-phospho-beta-D-ribosyl)-5'-AMP + diphosphate + H(+) [RHEA:22828]
Step 3 of 9: phosphoribosyl-AMP cyclohydrolase (EC 3.5.4.19); phosphoribosyl-ATP diphosphatase (EC 3.6.1.31). Genes: hisI (SAMN05444714_1251, A0A1I6M5A6)
  1-(5-phospho-beta-D-ribosyl)-5'-AMP + H2O = 1-(5-phospho-beta-D-ribosyl)-5-[(5-phospho-beta-D-ribosylamino)methylideneamino]imidazole-4-carboxamide [RHEA:20049]
  1-(5-phospho-beta-D-ribosyl)-ATP + H2O = 1-(5-phospho-beta-D-ribosyl)-5'-AMP + diphosphate + H(+) [RHEA:22828]
Step 4 of 9: 1-(5-phosphoribosyl)-5-[(5-phosphoribosylamino)methylideneamino]imidazole-4-carboxamide isomerase (EC 5.3.1.16). Genes: hisA (SAMN05444714_1729, A0A1I6MGA9)
  1-(5-phospho-beta-D-ribosyl)-5-[(5-phospho-beta-D-ribosylamino)methylideneamino]imidazole-4-carboxamide = 5-[(5-phospho-1-deoxy-D-ribulos-1-ylimino)methylamino]-1-(5-phospho-beta-D-ribosyl)imidazole-4-carboxamide [RHEA:15469]
Step 5 of 9: imidazole glycerol-phosphate synthase (EC 4.3.2.10). Genes: hisF (SAMN05444714_1730, A0A1I6MGD9)
  5-[(5-phospho-1-deoxy-D-ribulos-1-ylimino)methylamino]-1-(5-phospho-beta-D-ribosyl)imidazole-4-carboxamide + L-glutamine = D-erythro-1-(imidazol-4-yl)glycerol 3-phosphate + 5-amino-1-(5-phospho-beta-D-ribosyl)imidazole-4-carboxamide + L-glutamate + H(+) [RHEA:24793]
Step 5 of 9: imidazole glycerol-phosphate synthase (EC 4.3.2.10); glutaminase (EC 3.5.1.2). Genes: hisH (SAMN05444714_1725, A0A1I6MG81)
  5-[(5-phospho-1-deoxy-D-ribulos-1-ylimino)methylamino]-1-(5-phospho-beta-D-ribosyl)imidazole-4-carboxamide + L-glutamine = D-erythro-1-(imidazol-4-yl)glycerol 3-phosphate + 5-amino-1-(5-phospho-beta-D-ribosyl)imidazole-4-carboxamide + L-glutamate + H(+) [RHEA:24793]
  L-glutamine + H2O = L-glutamate + NH4(+) [RHEA:15889]
Step 6 of 9: imidazoleglycerol-phosphate dehydratase (EC 4.2.1.19). Genes: hisB (SAMN05444714_1724, A0A1I6MG37)
  D-erythro-1-(imidazol-4-yl)glycerol 3-phosphate = 3-(imidazol-4-yl)-2-oxopropyl phosphate + H2O [RHEA:11040]
Step 7 of 9: histidinol-phosphate transaminase (EC 2.6.1.9). Genes: hisC (SAMN05444714_1961, A0A1I6MKD1)
  L-histidinol phosphate + 2-oxoglutarate = 3-(imidazol-4-yl)-2-oxopropyl phosphate + L-glutamate [RHEA:23744]
Step 8 of 9: histidinol-phosphatase (EC 3.1.3.15). Genes: SAMN05444714_0552 (A0A1I6LHI3)
  L-histidinol phosphate + H2O = L-histidinol + phosphate [RHEA:14465]
Step 9 of 9: histidinol dehydrogenase (EC 1.1.1.23). Genes: hisD (SAMN05444714_1816, A0A1I6MHT0)
  L-histidinol + 2 NAD(+) + H2O = L-histidine + 2 NADH + 3 H(+) [RHEA:20641]
